TRNA-queuosine biosynthesis in Pseudomonas eucalypticola

Class: tRNA modification. Proteins placed by automatic annotation (unreviewed entries).

Member: preQ1 synthase (EC 1.7.1.13). Genes: queF (HWQ56_10115, A0A7D5D6M9)
  7-aminomethyl-7-carbaguanine + 2 NADP(+) = 7-cyano-7-carbaguanine + 2 NADPH + 3 H(+) [RHEA:13409]
Member: tRNA-guanosine(34) preQ1 transglycosylase (EC 2.4.2.29). Genes: tgt (HWQ56_05575, A0A7D5HSN2)
  7-aminomethyl-7-carbaguanine + guanosine(34) in tRNA = 7-aminomethyl-7-carbaguanosine(34) in tRNA + guanine [RHEA:24104]
Member: S-adenosylmethionine:tRNA ribosyltransferase-isomerase (EC 2.4.99.17). Genes: queA (HWQ56_05570, A0A7D5D6G8)
  7-aminomethyl-7-carbaguanosine(34) in tRNA + S-adenosyl-L-methionine = epoxyqueuosine(34) in tRNA + adenine + L-methionine + 2 H(+) [RHEA:32155]
Member: epoxyqueuosine reductase (EC 1.17.99.6). Genes: queG (HWQ56_02760, A0A7D5D4G1)
  epoxyqueuosine(34) in tRNA + AH2 = queuosine(34) in tRNA + A + H2O [RHEA:32159]
